Lipoprotein biosynthesis (diacylglyceryl transfer) in Sulfitobacter guttiformis

Class: Protein modification. Proteins placed by automatic annotation (unreviewed entries).

Member: phosphatidylglycerol--prolipoprotein diacylglyceryl transferase (EC 2.5.1.145). Genes: lgt (C8N30_0878, A0A420DQ69)
  L-cysteinyl-[prolipoprotein] + a 1,2-diacyl-sn-glycero-3-phospho-(1'-sn-glycerol) = an S-1,2-diacyl-sn-glyceryl-L-cysteinyl-[prolipoprotein] + sn-glycerol 1-phosphate + H(+) [RHEA:56712]
